Pathway: Platelet activation - Pteropus vampyrus (large flying fox)
KEGG pathway pvp04611
Organism: Pteropus vampyrus (large flying fox) (Eukaryotes > Animals > Mammals > Chiroptera)
Projected from a reference pathway through KEGG orthologs, so not all of it need apply to this organism.
Class: Organismal Systems > Immune system

Platelets play a key and beneficial role for primary hemostasis on the disruption of the integrity of vessel wall. Platelet adhesion and activation at sites of vascular wall injury is initiated by adhesion to adhesive macromolecules, such as collagen and von Willebrand factor (vWF), or by soluble platelet agonists, such as ADP, thrombin, and thromboxane A2. Different receptors are stimulated by various agonists, almost converging in increasing intracellular Ca2+ concentration that stimulate platelet shape change and granule secretion and ultimately induce the "inside-out" signaling process leading to activation of the ligand-binding function of integrin alpha IIb beta 3. Binding of alpha IIb beta 3 to its ligands, mainly fibrinogen, mediates platelet adhesion and aggregation and triggers "outside-in" signaling, resulting in platelet spreading, additional granule secretion, stabilization of platelet adhesion and aggregation, and clot retraction.

Interactions and regulation (reference wiring, genes placed by orthology)
Key: -> activation, -| inhibition, => induced expression, =| repressed expression, --- binding, -+- dissociation, ..> indirect effect, -/- lost interaction, ... state change.
Thromboxane A2 -> TBXA2R
TBXA2R -> GNA13; 105302452 [GNAQ]
GNA13 -> ARHGEF1/ARHGEF12
ARHGEF1/ARHGEF12 -> RHOA
RHOA -> ROCK1/ROCK2
ROCK1/ROCK2 -> PPP1CC group (PPP1CC, PPP1CB, PPP1CA, PPP1R12A) (phosphorylation)
PPP1CC group -> 105305242 [MYL12]/105305243 [MYL12] (dephosphorylation)
105302452 [GNAQ] -> PLCB2 group (PLCB2, PLCB3, PLCB4, PLCB1)
PLCB2 group -> D-myo-Inositol 1,4,5-trisphosphate; Diacylglycerol
D-myo-Inositol 1,4,5-trisphosphate -> ITPR1/ITPR2/ITPR3
Diacylglycerol -> PRKCZ/PRKCI; RASGRP1/RASGRP2
RASGRP1/RASGRP2 -> RAP1A/RAP1B
RASGRP1/RASGRP2 -> PLA2G4D group (PLA2G4D, PLA2G4F, PLA2G4B, PLA2G4E, PLA2G4A) (indirect effect)
RAP1A/RAP1B -> APBB1IP
APBB1IP -> TLN2/TLN1
TLN2/TLN1 -> ITGA2B/ITGB3
ITGA2B/ITGB3 -> GNA13
ITGA2B/ITGB3 --- FGA/FGB/FGG
GNA13 -> SRC
SRC -> ARHGAP35 (phosphorylation)
ARHGAP35 -| RHOA
PLA2G4D group -> Arachidonate
PRKCZ/PRKCI -> RAP1A/RAP1B
F2 -> F2R/F2RL3
F2R/F2RL3 -> GNA13; 105302452 [GNAQ]
ATP -> P2RX1
STIM1 -> ORAI1 (indirect effect)
ADP -> P2RX1; P2RY1; P2RY12
P2RY1 -> 105302452 [GNAQ]
P2RY12 -> GNAI2/GNAI1/GNAI3
GNAI2/GNAI1/GNAI3 -> PIK3CG/PIK3R5/PIK3R6
GNAI2/GNAI1/GNAI3 -| ADCY2 group (ADCY2, ADCY3, ADCY4, ADCY5, ADCY6, ADCY7, ADCY8, ADCY9, 105308299 [ADCY1])
ADCY2 group -> 3',5'-Cyclic AMP
3',5'-Cyclic AMP -| ITPR1/ITPR2/ITPR3
3',5'-Cyclic AMP -> PRKACB/PRKACA
PRKACB/PRKACA -> VASP (phosphorylation)
VASP -> ACTB/ACTG1
ACTB/ACTG1 -> ITGA2B/ITGB3
Calcium cation -> MYLK group (MYLK, MYLK3, MYLK2, MYLK4); RASGRP1/RASGRP2
MYLK group -> 105305242 [MYL12]/105305243 [MYL12] (phosphorylation)
FERMT3 -> ITGA2B/ITGB3
COL1A2/COL1A1/COL3A1 -> ITGA2/ITGB1
ITGA2/ITGB1 -> PIK3CD group (PIK3CD, PIK3CA, PIK3CB, PIK3R2, PIK3R1, 105297140 [PIK3R1_2_3])
PIK3CD group -> the complex of LCP2 + BTK + PLCG2; AKT3/AKT1/105300159 [AKT] (indirect effect)
AKT3/AKT1/105300159 [AKT] -> NOS3 (phosphorylation)
NOS3 -> Nitric oxide
Nitric oxide -> GUCY1A1 group (GUCY1A1, GUCY1A2, GUCY1B1, 105298913 [GUCY1B])
GUCY1A1 group -> 3',5'-Cyclic GMP
3',5'-Cyclic GMP -> PRKG1/PRKG2
PRKG1/PRKG2 -> MAPK14/MAPK13/105308283 [P38]
MAPK14/MAPK13/105308283 [P38] -> MAPK1/MAPK3
MAPK1/MAPK3 -> PLA2G4D group (indirect effect)
Prostaglandin I2 -> PTGIR
PTGIR -> 105296083 [GNAS]
105296083 [GNAS] -> ADCY2 group
FYN -> FCER1G (phosphorylation)
FCER1G --- SYK
FCER1G -> PIK3CD group
LYN -> FCER1G (phosphorylation)
Phosphatidylinositol-3,4,5-trisphosphate -> RASGRP1/RASGRP2; AKT3/AKT1/105300159 [AKT]
SYK -> PLCG2
PLCG2 -> D-myo-Inositol 1,4,5-trisphosphate; Diacylglycerol
ADAMTS13 -| VWF
VWF -> the complex of GP1BA + GP1BB + GP9 + GP5
the complex of GP1BA + GP1BB + GP9 + GP5 --- LYN
the complex of GP1BA + GP1BB + GP9 + GP5 -> PIK3CD group
PTGS1 -> Prostaglandin H2; Prostaglandin G2
TBXAS1 -> Thromboxane A2

Genes
PTGS1 (105292679): prostaglandin G/H synthase 1 [K00509; EC 1.14.99.1]
MYLK (105288842): myosin light chain kinase, smooth muscle [K00907; EC 2.7.11.18]
MYLK3 (105301197): myosin light chain kinase 3 [K00907; EC 2.7.11.18]
MYLK2 (105305528): myosin light chain kinase 2, skeletal/cardiac muscle [K00907; EC 2.7.11.18]
MYLK4 (105307680): myosin light chain kinase family member 4 isoform X1 [K00907; EC 2.7.11.18]
PIK3CD (105307215): phosphatidylinositol 4,5-bisphosphate 3-kinase catalytic subunit delta isoform isoform X1 [K00922; EC 2.7.1.153]
PIK3CA (105307575): phosphatidylinositol 4,5-bisphosphate 3-kinase catalytic subunit alpha isoform [K00922; EC 2.7.1.153]
PIK3CB (105308956): phosphatidylinositol 4,5-bisphosphate 3-kinase catalytic subunit beta isoform isoform X2 [K00922; EC 2.7.1.153]
F2 (105290023): prothrombin isoform X2 [K01313; EC 3.4.21.5]
TBXAS1 (105291613): LOW QUALITY PROTEIN: thromboxane-A synthase [K01832; EC 5.3.99.5]
PIK3R2 (105296605): phosphatidylinositol 3-kinase regulatory subunit beta [K02649]
105297140: phosphatidylinositol 3-kinase regulatory subunit gamma isoform X1 [K02649]
PIK3R1 (105299371): phosphatidylinositol 3-kinase regulatory subunit alpha isoform X3 [K02649]
VWF (105296024): von Willebrand factor [K03900]
FGA (105292224): fibrinogen alpha chain [K03903]
FGB (105292188): fibrinogen beta chain [K03904]
FGG (105292189): fibrinogen gamma chain isoform X1 [K03905]
F2R (105302193): proteinase-activated receptor 1 [K03914]
F2RL3 (105296640): proteinase-activated receptor 4 isoform X2 [K04236]
PTGIR (105297321): prostacyclin receptor [K04263]
TBXA2R (105300445): thromboxane A2 receptor isoform X1 [K04264]
P2RY1 (105305982): P2Y purinoceptor 1 [K04270]
P2RY12 (105301532): P2Y purinoceptor 12 [K04298]
PRKACB (105289063): cAMP-dependent protein kinase catalytic subunit beta isoform X1 [K04345; EC 2.7.11.11]
PRKACA (105308501): cAMP-dependent protein kinase catalytic subunit alpha [K04345; EC 2.7.11.11]
RASGRP1 (105288616): RAS guanyl-releasing protein 1 [K04350]
RAP1A (105296884): ras-related protein Rap-1A [K04353]
MAPK1 (105289326): mitogen-activated protein kinase 1 isoform X2 [K04371; EC 2.7.11.24]
MAPK3 (105304566): mitogen-activated protein kinase 3 isoform X1 [K04371; EC 2.7.11.24]
MAPK14 (105301035): mitogen-activated protein kinase 14 isoform X1 [K04441; EC 2.7.11.24]
MAPK13 (105301036): mitogen-activated protein kinase 13 [K04441; EC 2.7.11.24]
105308283: mitogen-activated protein kinase 11 isoform X2 [K04441; EC 2.7.11.24]
AKT3 (105298702): RAC-gamma serine/threonine-protein kinase isoform X1 [K04456; EC 2.7.11.1]
105300159: RAC-beta serine/threonine-protein kinase isoform X2 [K04456; EC 2.7.11.1]
AKT1 (105303899): RAC-alpha serine/threonine-protein kinase [K04456; EC 2.7.11.1]
RHOA (105302383): transforming protein RhoA [K04513]
ROCK1 (105292284): rho-associated protein kinase 1 isoform X1 [K04514; EC 2.7.11.39]
GNAI2 (105295155): guanine nucleotide-binding protein G(i) subunit alpha-2 [K04630]
GNAI1 (105295517): guanine nucleotide-binding protein G(i) subunit alpha-1 [K04630]
GNAI3 (105297202): guanine nucleotide-binding protein G(k) subunit alpha [K04630]
105296083: neuroendocrine secretory protein 55-like [K04632]
105302452: guanine nucleotide-binding protein G(q) subunit alpha [K04634]
GNA13 (105297699): guanine nucleotide-binding protein subunit alpha-13 [K04639]
ITPR1 (105295171): inositol 1,4,5-trisphosphate receptor type 1 [K04958]
ITPR2 (105294112): inositol 1,4,5-trisphosphate receptor type 2 [K04959]
ITPR3 (105301042): inositol 1,4,5-trisphosphate receptor type 3 [K04960]
P2RX1 (105291808): P2X purinoceptor 1 [K05215]
ACTB (105294565): actin, cytoplasmic 1 isoform X1 [K05692]
ACTG1 (105301152): actin, cytoplasmic 2 [K05692]
FYN (105295260): tyrosine-protein kinase Fyn [K05703; EC 2.7.10.2]
SRC (105296513): proto-oncogene tyrosine-protein kinase Src [K05704; EC 2.7.10.2]
ITGB1 (105303008): integrin beta-1 [K05719]
ARHGAP35 (105297317): rho GTPase-activating protein 35 [K05732]
LYN (105291403): tyrosine-protein kinase Lyn isoform X1 [K05854; EC 2.7.10.2]
SYK (105300248): tyrosine-protein kinase SYK isoform X1 [K05855; EC 2.7.10.2]
PLCB2 (105288781): 1-phosphatidylinositol 4,5-bisphosphate phosphodiesterase beta-2 [K05858; EC 3.1.4.11]
PLCB3 (105297846): 1-phosphatidylinositol 4,5-bisphosphate phosphodiesterase beta-3 [K05858; EC 3.1.4.11]
PLCB4 (105298737): 1-phosphatidylinositol 4,5-bisphosphate phosphodiesterase beta-4 isoform X1 [K05858; EC 3.1.4.11]
PLCB1 (105299444): 1-phosphatidylinositol 4,5-bisphosphate phosphodiesterase beta-1 [K05858; EC 3.1.4.11]
PLCG2 (105289863): 1-phosphatidylinositol 4,5-bisphosphate phosphodiesterase gamma-2 [K05859; EC 3.1.4.11]
PRKCI (105305616): protein kinase C iota type [K06069; EC 2.7.11.13]
COL1A2 (105294361): collagen alpha-2(I) chain [K06236]
COL1A1 (105295430): collagen alpha-1(I) chain [K06236]
GP5 (105307718): platelet glycoprotein V [K06260]
GP1BA (105291761): platelet glycoprotein Ib alpha chain [K06261]
GP1BB (105296848): platelet glycoprotein Ib beta chain [K06262]
GP9 (105309700): platelet glycoprotein IX [K06263]
PPP1CC (105289220): serine/threonine-protein phosphatase PP1-gamma catalytic subunit [K06269; EC 3.1.3.16]
PPP1CB (105299132): serine/threonine-protein phosphatase PP1-beta catalytic subunit isoform X1 [K06269; EC 3.1.3.16]
PPP1CA (105309924): serine/threonine-protein phosphatase PP1-alpha catalytic subunit [K06269; EC 3.1.3.16]
PPP1R12A (105301889): protein phosphatase 1 regulatory subunit 12A isoform X3 [K06270]
TLN2 (105294314): talin-2 [K06271]
TLN1 (105306467): talin-1 [K06271]
VASP (105297337): vasodilator-stimulated phosphoprotein isoform X6 [K06274]
ITGA2B (105303529): integrin alpha-IIb [K06476]
ITGA2 (105307927): integrin alpha-2 isoform X1 [K06481]
ITGB3 (105303446): integrin beta-3 isoform X1 [K06493]
LCP2 (105299314): lymphocyte cytosolic protein 2 [K07361]
BTK (105308057): tyrosine-protein kinase BTK [K07370; EC 2.7.10.2]
PRKG1 (105293145): cGMP-dependent protein kinase 1 [K07376; EC 2.7.11.12]
ARHGEF12 (105309511): rho guanine nucleotide exchange factor 12 isoform X1 [K07532]
RAP1B (105302160): ras-related protein Rap-1b [K07836]
FCER1G (105303397): high affinity immunoglobulin epsilon receptor subunit gamma [K07983]
105308299: adenylate cyclase type 1-like [K08041; EC 4.6.1.1]
ADCY2 (105299581): adenylate cyclase type 2 [K08042; EC 4.6.1.1]
ADCY3 (105289813): adenylate cyclase type 3 [K08043; EC 4.6.1.1]
ADCY4 (105309400): adenylate cyclase type 4 [K08044; EC 4.6.1.1]
ADCY5 (105288850): adenylate cyclase type 5 [K08045; EC 4.6.1.1]
ADCY6 (105297518): adenylate cyclase type 6 isoform X1 [K08046; EC 4.6.1.1]
ADCY7 (105292087): adenylate cyclase type 7 isoform X1 [K08047; EC 4.6.1.1]
ADCY8 (105301250): adenylate cyclase type 8 [K08048; EC 4.6.1.1]
ADCY9 (105303095): adenylate cyclase type 9 [K08049; EC 4.6.1.1]
SNAP23 (105288673): synaptosomal-associated protein 23 [K08508]
VAMP8 (105298515): vesicle-associated membrane protein 8 [K08512]
ADAMTS13 (105298645): A disintegrin and metalloproteinase with thrombospondin motifs 13 [K08627; EC 3.4.24.87]
GUCY1A1 (105292195): guanylate cyclase soluble subunit alpha-3 isoform X1 [K12318; EC 4.6.1.2]
GUCY1A2 (105297478): guanylate cyclase soluble subunit alpha-2 [K12318; EC 4.6.1.2]
GUCY1B1 (105292196): guanylate cyclase soluble subunit beta-1 [K12319; EC 4.6.1.2]
105298913: guanylate cyclase soluble subunit beta-2-like [K12319; EC 4.6.1.2]
ARHGEF1 (105307342): rho guanine nucleotide exchange factor 1 isoform X1 [K12330]
RASGRP2 (105297993): RAS guanyl-releasing protein 2 [K12361]
105305242: myosin regulatory light chain 12B [K12757]
105305243: myosin regulatory light polypeptide 9 [K12757]
NOS3 (105303769): nitric oxide synthase, endothelial [K13242; EC 1.14.13.39]
ORAI1 (105289200): calcium release-activated calcium channel protein 1 isoform X1 [K16056]
STIM1 (105303674): stromal interaction molecule 1 isoform X1 [K16059]
PLA2G4D (105288668): cytosolic phospholipase A2 delta [K16342; EC 3.1.1.4]
PLA2G4F (105288669): cytosolic phospholipase A2 zeta isoform X2 [K16342; EC 3.1.1.4]
PLA2G4B (105288785): cytosolic phospholipase A2 beta [K16342; EC 3.1.1.4]
PLA2G4E (105288787): cytosolic phospholipase A2 epsilon [K16342; EC 3.1.1.4]
PLA2G4A (105295052): cytosolic phospholipase A2 [K16342; EC 3.1.1.4]
FERMT3 (105297842): fermitin family homolog 3 [K17084]
ROCK2 (105295461): LOW QUALITY PROTEIN: rho-associated protein kinase 2 [K17388; EC 2.7.11.39]
APBB1IP (105299341): amyloid beta A4 precursor protein-binding family B member 1-interacting protein [K17704]
PRKCZ (105303610): LOW QUALITY PROTEIN: protein kinase C zeta type [K18952; EC 2.7.11.13]
PRKG2 (105292433): cGMP-dependent protein kinase 2 [K19477; EC 2.7.11.12]
COL3A1 (105289568): collagen alpha-1(III) chain [K19720]
PIK3CG (105300332): phosphatidylinositol 4,5-bisphosphate 3-kinase catalytic subunit gamma isoform [K21289; EC 2.7.1.153]
PIK3R5 (105291261): phosphoinositide 3-kinase regulatory subunit 5 isoform X1 [K21290]
PIK3R6 (105291351): phosphoinositide 3-kinase regulatory subunit 6 [K21290]
